One subsystem of EMBL GEMs Serinicoccus profundi MCCC 1A05965, a genome-scale metabolic model of Serinicoccus profundi MCCC 1A05965: 20 reactions and 22 genes.
The model file names no subsystems; reactions are grouped by the subsystem or pathway that their identifiers have in BiGG, VMH, KEGG or MetaCyc, so a group may be only a fragment of its pathway.

1. Adenylosuccinate synthase, EC 6.3.4.4
   L-Aspartate + GTP + IMP => N6-(1,2-Dicarboxyethyl)-AMP + GDP + 2 H+ + Phosphate  (cytosol)
   Genes: WP_010148292.1

2. Adenylsuccinate lyase, EC 4.3.2.2
   N6-(1,2-Dicarboxyethyl)-AMP <=> AMP + Fumarate  (cytosol)
   Genes: WP_010147394.1

3. Adenylosuccinate lyase, EC 4.3.2.2
   (S)-2-[5-Amino-1-(5-phospho-D-ribosyl)imidazole-4-carboxamido]succinate <=> 5-Amino-1-(5-Phospho-D-ribosyl)imidazole-4-carboxamide + Fumarate  (cytosol)
   Genes: WP_010147394.1

4. Phosphoribosylaminoimidazolecarboxamide formyltransferase, EC 2.1.2.3
   10-Formyltetrahydrofolate + 5-Amino-1-(5-Phospho-D-ribosyl)imidazole-4-carboxamide <=> 5-Formamido-1-(5-phospho-D-ribosyl)imidazole-4-carboxamide + 5,6,7,8-Tetrahydrofolate  (cytosol)
   Genes: WP_010147877.1

5. IMP cyclohydrolase, EC 3.5.4.10
   H2O + IMP <=> 5-Formamido-1-(5-phospho-D-ribosyl)imidazole-4-carboxamide  (cytosol)
   Genes: WP_010147877.1

6. Phosphoribosylglycinamide formyltransferase, EC 2.1.2.2
   10-Formyltetrahydrofolate + N1-(5-Phospho-D-ribosyl)glycinamide <=> N2-Formyl-N1-(5-phospho-D-ribosyl)glycinamide + H+ + 5,6,7,8-Tetrahydrofolate  (cytosol)
   Genes: WP_010147879.1

7. Phosphoribosylformylglycinamidine synthase, EC 6.3.5.3
   ATP + N2-Formyl-N1-(5-phospho-D-ribosyl)glycinamide + L-Glutamine + H2O => ADP + 2-(Formamido)-N1-(5-phospho-D-ribosyl)acetamidine + L-Glutamate + H+ + Phosphate  (cytosol)
   Genes: WP_010147543.1 or WP_010148285.1

8. Phosphoribosylaminoimidazole synthase, EC 6.3.3.1
   ATP + 2-(Formamido)-N1-(5-phospho-D-ribosyl)acetamidine => ADP + 5-amino-1-(5-phospho-D-ribosyl)imidazole + 2 H+ + Phosphate  (cytosol)
   Genes: WP_010148949.1

9. Fumarate dependent DHORD, EC 1.3.98.1
   (S)-Dihydroorotate + Fumarate => Orotate + Succinate  (cytosol)

10. Orotate phosphoribosyltransferase, EC 2.4.2.10
   Orotidine 5'-phosphate + Diphosphate <=> Orotate + 5-Phospho-alpha-D-ribose 1-diphosphate  (cytosol)
   Genes: WP_010148302.1

11. Glutamine phosphoribosyldiphosphate amidotransferase, EC 2.4.2.14
   L-Glutamine + H2O + 5-Phospho-alpha-D-ribose 1-diphosphate => L-Glutamate + Diphosphate + 5-Phospho-beta-D-ribosylamine  (cytosol)
   Genes: WP_010148947.1

12. Phosphoribosylglycinamide synthase, EC 6.3.4.13
   ATP + Glycine + 5-Phospho-beta-D-ribosylamine <=> ADP + N1-(5-Phospho-D-ribosyl)glycinamide + H+ + Phosphate  (cytosol)
   Genes: WP_010148283.1

13. Aspartate carbamoyltransferase, EC 2.1.3.2
   L-Aspartate + Carbamoyl phosphate => N-Carbamoyl-L-aspartate + H+ + Phosphate  (cytosol)
   Genes: WP_010148601.1

14. Dihydroorotase, EC 3.5.2.3
   (S)-Dihydroorotate + H2O <=> N-Carbamoyl-L-aspartate + H+  (cytosol)
   Genes: WP_010147346.1 or WP_010148600.1

15. CTP synthase (glutamine), EC 6.3.4.2
   ATP + L-Glutamine + H2O + UTP => ADP + CTP + L-Glutamate + 2 H+ + Phosphate  (cytosol)
   Genes: WP_010148622.1

16. IMP dehydrogenase, EC 1.1.1.205
   H2O + IMP + NAD+ => H+ + NADH + Xanthosine 5'-phosphate  (cytosol)
   Genes: WP_010146287.1 or WP_010147897.1 or (WP_010146565.1 and WP_010147897.1 and WP_010147898.1)

17. GMP synthase, EC 6.3.5.2
   ATP + Ammonium + Xanthosine 5'-phosphate => AMP + GMP + 2 H+ + Diphosphate  (cytosol)
   Genes: WP_010147979.1

18. GMP synthase, EC 6.3.5.2
   ATP + L-Glutamine + H2O + Xanthosine 5'-phosphate => AMP + L-Glutamate + GMP + 2 H+ + Diphosphate  (cytosol)
   Genes: WP_010147890.1 or WP_010147979.1

19. Orotidine-5'-phosphate decarboxylase, EC 4.1.1.23
   H+ + Orotidine 5'-phosphate => CO2 + UMP  (cytosol)
   Genes: WP_010148594.1

20. Phosphoribosylaminoimidazolesuccinocarboxamide synthase, EC 6.3.2.6
   5-amino-1-(5-phospho-D-ribosyl)imidazole-4-carboxylate + L-Aspartate + ATP => (S)-2-[5-Amino-1-(5-phospho-D-ribosyl)imidazole-4-carboxamido]succinate + ADP + H+ + Phosphate  (cytosol)
   Genes: WP_010148284.1

Genes: WP_010147394.1, WP_010148292.1, WP_010147877.1, WP_010148601.1, WP_010148622.1, WP_010147346.1, WP_010148600.1, WP_010147879.1, WP_010148947.1, WP_010147979.1, WP_010147890.1, WP_010146287.1, WP_010147897.1, WP_010146565.1, WP_010147898.1, WP_010148594.1, WP_010148302.1, WP_010148283.1, WP_010148949.1, WP_010148284.1, WP_010147543.1, WP_010148285.1

Subsystem: Purine and Pyrimidine Biosynthesis